Organism: Mycobacterium kyorinense. Proteins placed by automatic annotation (unreviewed entries).

Sub-pathway: IMP from hypoxanthine
Step 1 of 1: hypoxanthine phosphoribosyltransferase (EC 2.4.2.8). Genes: AWC14_22465 (A0A1X1YD81)
  GMP + diphosphate = guanine + 5-phospho-alpha-D-ribose 1-diphosphate [RHEA:25424]
  IMP + diphosphate = hypoxanthine + 5-phospho-alpha-D-ribose 1-diphosphate [RHEA:17973]

Pathway: IMP biosynthesis via salvage pathway (purine metabolism) in Mycobacterium kyorinense.
